Pathway: Mycolic acid biosynthesis - Aerophototrophica crusticola
KEGG pathway acru00074
Organism: Aerophototrophica crusticola (Prokaryotes > Bacteria > Alphaproteobacteria > Aerophototrophica)
The steps and any description are KEGG's general ones. This genome's genes are matched to them by orthology.
Only part of this genome's gene assignments is listed here.
Class: Metabolism > Lipid metabolism

Mycolic acids are alpha-alkyl, beta-hydroxy long-chain fatty acids, which are essential components of the cell walls of mycobacteria and related bacteria such as Nocardia and Rhodococcus. The structures of mycolic acids are composed of a meromycolic chain and an alpha-branch. Functional groups and carbon chain lengths vary depending on the genus, species and strain levels of bacteria. Corynebacteria also synthesize mycolic acids, called corynomycolic acids, which are shorter and less modified than mycobacterial mycolic acids. In mycobacteria, the biosynthetic pathway starts with de novo synthesis and elongation of fatty acids by FAS I and FAS II, respectively. FAS II products undergo further elongation, desaturation and modification to produce meromycolic acids, while carboxylation of very-long-chain acyl-CoA further elongated by FAS I yields carboxyacyl-CoA (alpha-branch). Mycolic beta-ketoester formed by condensation of the activated meromycolic chain and the carboxylated acyl chain, upon reduction, leads to the mature mycolate, TMM (trehalose monomycolate). Mycolyltransferase (Ag85) then catalyzes the transfer of a mycolate from TMM to the cell wall arabinogalactan and to other TMMs to form mAGP and TDM (trehalose dimycolate), respectively.

Reactions
Malonyl-CoA + Acyl-carrier protein => Malonyl-[acyl-carrier protein]. Malonyl-CoA + Acyl-carrier protein <=> CoA + Malonyl-[acyl-carrier protein] (R01626, EC 2.3.1.39). Catalysed by [acyl-carrier-protein] S-malonyltransferase: fabD (HHL28_04285).
